MapMan bin: RNA processing > RNA surveillance > mRNA deadenylation-dependent decay > mRNA deadenylation > CCR4-NOT complex > deadenylase component CCR4
Species: Elaeis guineensis
Database: MapMan bin assignment (PLAZA 5.0)
Identifier: 16.4.2.1.2.1
Parent bin: RNA processing > RNA surveillance > mRNA deadenylation-dependent decay > mRNA deadenylation > CCR4-NOT complex

Genes assigned to this bin (2):
- p5.00_sc00027_p0128
- p5.00_sc00136_p0042
